UDP-L-arabinose biosynthesis and transport

Organism: Solanum lycopersicum
Source: Plant Reactome R-SLY-1119574; GO: UDP-L-arabinose biosynthetic process (GO:0033358)

Inferred computationally, by protein orthology, from the curated rice pathway; names of forms and residue numbers follow that pathway's proteins.

Parent pathway: Carbohydrate metabolism

Steps, following the curated links (steps without a link are placed after those that make their inputs):

(1) UDP-glucose + 2 NAD+ + H2O -->UDP-glucuronate + 2 NADH + 2 H+
Inputs: UDP-Glc + 2 NAD+ + H2O
Outputs: UDP-GlcA + 2 H+ + 2 NADH
Location: cytosol
Catalyst: Homologues of UGD1, UDP-glucose 6-dehydrogenase activity (EC 1.1.1.22)
Where:
  UDP-Glc = UDP-alpha-D-glucose(2-)
  UDP-GlcA = UDP-alpha-D-glucuronate(3-)
  Homologues of UGD1 = any of LOC101261402, Solyc03g065350.2, LOC101259257, LOC101246311, LOC101263958

(2) Transport of UDP-glucuronate from cyt to golgi lumen
Inputs: UDP-GlcA [cytosol]
Outputs: UDP-GlcA [Golgi lumen]
Catalyst: LOC101250019 [Golgi membrane], UDP-glucuronate transmembrane transporter activity

(3) UDP-D-glucuronate + H+ -->UDP-D-xylose + CO2
Inputs: H+ + UDP-GlcA
Outputs: UDP-Xyl + CO2
Location: Golgi lumen
Catalyst: Homologues of UXS, UDP-D-apiose synthase activity
Where:
  UDP-Xyl = UDP-alpha-D-xylose(2-)
  Homologues of UXS = any of LOC101245851, LOC101244155, LOC101247451

(4) L-arabinose-->beta-L-arabinose 1-phosphate
Inputs: L-arabinose + ATP
Outputs: beta-L-arabinose 1-phosphate + ADP
Location: cytosol
Catalyst: Homologues of L-arabinokinase-1, L-arabinokinase activity (EC 2.7.1.46)
Where:
  L-arabinose = L-arabinopyranose
  Homologues of L-arabinokinase-1 = any of LOC101256102, Solyc00g011890.3
Next: step 5

(5) beta-L-arabinose 1-phosphate+UTP->UDP-L-arabinose+diphosphate
Inputs: UTP + beta-L-arabinose 1-phosphate + H+
Outputs: PPi + UDP-beta-L-arabinopyranose
Location: cytosol
Catalyst: Solyc04g058065.1, L-arabinokinase activity (EC 2.7.1.46)

(6) UDP-arabinofuranose->UDP-L-arabinose
Inputs: UDP-beta-L-arabinofuranose
Outputs: UDP-beta-L-arabinopyranose
Location: cytosol
Catalyst: UAM [Golgi membrane], UDP-arabinopyranose mutase activity (EC 5.4.99.30)
Where:
  UAM = complex of Homologues of UAM1/RGP1, Solyc04g051200.2, Ghost homologue of UAM3/RGP3
  Homologues of UAM1/RGP1 = any of LOC101253680, LOC101251942, LOC101260112, LOC543938, LOC101252141

(7) UDP-L-arabinopyranose->UDP-Xyl
Inputs: UDP-beta-L-arabinopyranose
Outputs: UDP-Xyl
Location: Golgi lumen
Catalyst: UEL [Golgi membrane], UDP-arabinose 4-epimerase activity (EC 5.1.3.5)
Where:
  UEL = any of Homologues of UEL-1, Homologues of UEL-3
  Homologues of UEL-1 = any of LOC101267862, Solyc07g043550.3, Solyc02g030230.3
  Homologues of UEL-3 = any of LOC101260608, LOC101267862, Solyc07g043550.3, Solyc02g030230.3

(8) UDP-Xyl->UDP-L-arabinopyranose
Inputs: UDP-Xyl
Outputs: UDP-beta-L-arabinopyranose
Location: Golgi lumen

(9) UDP-L-arabinose--->UDP-arabinofuranose
Inputs: UDP-beta-L-arabinopyranose
Outputs: UDP-beta-L-arabinofuranose
Location: cytosol

(10) transport of UDP-AraF from cyt to Golgi
Inputs: UDP-beta-L-arabinofuranose [cytosol]
Outputs: UDP-beta-L-arabinofuranose [Golgi lumen]
Catalyst: Homologues of UAfT-1 [Golgi membrane], arabinose transmembrane transporter activity
Where:
  Homologues of UAfT-1 = any of LOC101259272, LOC101248984, LOC101262284

Genes (25): LOC101244155, LOC101245851, LOC101246311, LOC101247451, LOC101248984, LOC101250019, LOC101251942, LOC101252141, LOC101253680, LOC101256102, LOC101259257, LOC101259272, LOC101260112, LOC101260608, LOC101261402, LOC101262284, LOC101263958, LOC101267862, LOC543938, Solyc00g011890.3, Solyc02g030230.3, Solyc03g065350.2, Solyc04g051200.2, Solyc04g058065.1, Solyc07g043550.3